# Nucleotide excision repair - Providencia vermicola
KEGG pathway pvc03420
Organism: Providencia vermicola (Prokaryotes > Bacteria > Enterobacteria > Providencia)
The steps and any description are KEGG's general ones. This genome's genes are matched to them by orthology.
Class: Genetic Information Processing > Replication and repair

Genes:
* mfd (G3341_09000): transcription-repair coupling factor [K03723; EC 5.6.2.4]
* uvrA (G3341_02455): excinuclease ABC subunit UvrA [K03701]
* uvrB (G3341_14780): excinuclease ABC subunit B [K03702]
* uvrC (G3341_12735): excinuclease ABC subunit UvrC [K03703]
* uvrD (G3341_18220): DNA helicase II [K03657; EC 5.6.2.4]
* polA (G3341_01465): DNA polymerase I [K02335; EC 2.7.7.7]
* ligA (G3341_07485): NAD-dependent DNA ligase LigA [K01972; EC 6.5.1.2]
